Organism: Epidermidibacterium keratini. Proteins placed by automatic annotation (unreviewed entries).

Member: phosphatidylglycerol--prolipoprotein diacylglyceryl transferase (EC 2.5.1.145). Genes: lgt (EK0264_01555, A0A7L4YSJ0)
  L-cysteinyl-[prolipoprotein] + a 1,2-diacyl-sn-glycero-3-phospho-(1'-sn-glycerol) = an S-1,2-diacyl-sn-glyceryl-L-cysteinyl-[prolipoprotein] + sn-glycerol 1-phosphate + H(+) [RHEA:56712]

Pathway: lipoprotein biosynthesis (diacylglyceryl transfer) (protein modification) in Epidermidibacterium keratini.
